A KEGG organism pathway
Organism: Pyricularia pennisetigena (Eukaryotes > Fungi > Ascomycetes > Sordariomycetes)
Projected from a reference pathway through KEGG orthologs, so not all of it need apply to this organism.

Reaction sequence 1:
(1) L-Glutamate => 4-Aminobutanoate. L-Glutamate <=> 4-Aminobutanoate + CO2 (R00261, EC 4.1.1.15). Catalysed by glutamate decarboxylase: PpBr36_04329, PpBr36_06951, PpBr36_09218.
(2) 4-Aminobutanoate <=> Succinate semialdehyde. 4-Aminobutanoate + 2-Oxoglutarate <=> Succinate semialdehyde + L-Glutamate (R01648, EC 2.6.1.19). Catalysed by 4-aminobutyrate aminotransferase / (S)-3-amino-2-methylpropionate transaminase: PpBr36_01176.
(3) Succinate semialdehyde => Succinate. Succinate semialdehyde + NAD+ + H2O <=> Succinate + NADH + H+ (R00713, EC 1.2.1.16). Catalysed by succinate-semialdehyde dehydrogenase / glutarate-semialdehyde dehydrogenase: PpBr36_00730. Alternatively: Succinate semialdehyde + NADP+ + H2O <=> Succinate + NADPH + H+ (R00714, EC 1.2.1.16, 1.2.1.79). Catalysed by succinate-semialdehyde dehydrogenase / glutarate-semialdehyde dehydrogenase: PpBr36_00730.

Reaction sequence 2 (genes listed for only part of it):
(1) Acetyl-CoA <=> Acetoacetyl-CoA. 2 Acetyl-CoA <=> CoA + Acetoacetyl-CoA (R00238, EC 2.3.1.9). Catalysed by acetyl-CoA C-acetyltransferase: PpBr36_05707.
(2) Acetoacetyl-CoA + Acetyl-CoA => (S)-3-Hydroxy-3-methylglutaryl-CoA. (S)-3-Hydroxy-3-methylglutaryl-CoA + CoA <=> Acetyl-CoA + H2O + Acetoacetyl-CoA (R01978, EC 2.3.3.10). Catalysed by hydroxymethylglutaryl-CoA synthase: PpBr36_08115.
(3) (S)-3-Hydroxy-3-methylglutaryl-CoA => Acetoacetate + Acetyl-CoA. (S)-3-Hydroxy-3-methylglutaryl-CoA <=> Acetyl-CoA + Acetoacetate (R01360, EC 4.1.3.4). Catalysed by hydroxymethylglutaryl-CoA lyase: PpBr36_07508.
(4) Acetoacetate <=> (R)-3-Hydroxybutanoate. Reaction R01361. No gene is listed for this step.
(5) From the product of step 3: Acetoacetate => Acetone. Reaction R01366. No gene is listed for this step.

Further reactions:
Acetoacetate <=> Acetoacetyl-CoA. Succinyl-CoA + Acetoacetate <=> Succinate + Acetoacetyl-CoA (R00410, EC 2.8.3.5). Catalysed by 3-oxoacid CoA-transferase: PpBr36_08280.
Acetoacetate => Acetoacetyl-CoA. ATP + Acetoacetate + CoA <=> AMP + Diphosphate + Acetoacetyl-CoA (R01357, EC 6.2.1.16). Catalysed by acetoacetyl-CoA synthetase: PpBr36_03132, PpBr36_03573.
Pyruvate => (S)-2-Acetolactate. (S)-2-Acetolactate + CO2 <=> 2 Pyruvate (R00226, EC 2.2.1.6). Catalysed by acetolactate synthase I/II/III large subunit: PpBr36_07339; acetolactate synthase I/III small subunit: PpBr36_08034.
Crotonoyl-CoA <=> (S)-3-Hydroxybutanoyl-CoA. (S)-3-Hydroxybutanoyl-CoA <=> Crotonoyl-CoA + H2O (R03026, EC 4.2.1.17). Catalysed by enoyl-CoA hydratase: PpBr36_00875.
(S)-3-Hydroxybutanoyl-CoA <=> Acetoacetyl-CoA. (S)-3-Hydroxybutanoyl-CoA + NADP+ <=> Acetoacetyl-CoA + NADPH + H+ (R01976, EC 1.1.1.157). Catalysed by 3-hydroxybutyryl-CoA dehydrogenase: PpBr36_02344.
2-Oxoglutarate => 2-Hydroxyglutarate. 2-Hydroxyglutarate + FAD <=> 2-Oxoglutarate + FADH2 (R03534, EC 1.1.99.2). Catalysed by 2-hydroxyglutarate dehydrogenase: PpBr36_04679.

Name of this pathway: Butanoate metabolism - Pyricularia pennisetigena
KEGG pathway ppei00650
Class: Metabolism > Carbohydrate metabolism

Modules complete in this genome:
GABA (gamma-Aminobutyrate) shunt (M00027)
